Phytohormone action > strigolactone > biosynthesis
Arabidopsis thaliana, MapMan bin assignment (PLAZA 5.0)

Identifier: 11.9.1
Parent bin: Phytohormone action > strigolactone
Child terms with annotated genes: Phytohormone action > strigolactone > biosynthesis > carotenoid isomerase (DWARF27) (1); Phytohormone action > strigolactone > biosynthesis > carotenoid cleavage dioxygenase (CCD7) (1); Phytohormone action > strigolactone > biosynthesis > carotenoid cleavage dioxygenase (CCD8) (1); Phytohormone action > strigolactone > biosynthesis > monooxygenase (MAX1) (1); Phytohormone action > strigolactone > biosynthesis > oxidoreductase (LBO) (1)

Phytohormone action > strigolactone > biosynthesis > carotenoid isomerase (DWARF27) (1):
D27

Phytohormone action > strigolactone > biosynthesis > carotenoid cleavage dioxygenase (CCD7) (1):
- CCD7 (carotenoid cleavage dioxygenase 7)

Phytohormone action > strigolactone > biosynthesis > carotenoid cleavage dioxygenase (CCD8) (1):
- CCD8 (carotenoid cleavage dioxygenase 8)

Phytohormone action > strigolactone > biosynthesis > monooxygenase (MAX1) (1):
CYP711A1

Phytohormone action > strigolactone > biosynthesis > oxidoreductase (LBO) (1):
LBO1
